# Protein biosynthesis > ribosome biogenesis > large ribosomal subunit (LSU) > LSU proteome > component eL43

Organism: Oryza sativa Japonica Group
Source: MapMan bin assignment (MapMan store resource 541)

Genes assigned to this bin (2):
- LOC4325282 (60S ribosomal protein L37a-1-like)
- LOC4339573 (60S ribosomal protein L37a-1-like)

Identifier: 17.1.2.1.45
Parent bin: Protein biosynthesis > ribosome biogenesis > large ribosomal subunit (LSU) > LSU proteome
